FAD biosynthesis in Streptomyces candidus

Class: Cofactor biosynthesis. Proteins placed by automatic annotation (unreviewed entries).

Sub-pathway: FAD from FMN
Step 1 of 1: FAD synthase (EC 2.7.7.2); riboflavin kinase (EC 2.7.1.26). Genes: HNQ79_004933 (A0A7X0HIS8)
  FMN + ATP + H(+) = FAD + diphosphate [RHEA:17237]
  riboflavin + ATP = FMN + ADP + H(+) [RHEA:14357]
